malate-oxaloacetate shuttle II

Organism: Zea mays M162W
Source: MaizeGDB_E2P2_M162W E2P2 pathway table (computationally predicted pathway/genome database)

Identifier: PWY-7048
Synonyms: malate valve
Pathway class: Malate-oxaloacetate Shuttle
Evidence in the reference record: experimental
References: PMID 9774405, 8476924

Summary (from the reference record of this pathway):
So far malate-oxaloacetate (MAL-OAA) shuttle has been reported to operate between mitochondria and cytosol (See pathway malate-oxaloacetate shuttle I), as well as between plastid and cytosol (this pathway). This plastidic MAL-OAA shuttle transfers and balances reducing equivalents in the form of malate, between the chloroplast and the cytosol. It removes excess reducing power NADPH from the chloroplast, i.e. NADPH generated by the photosynthetic electron transfer. In this way the electron acceptor NADP+ is regenerated, so that electron transfer and its coupled ATP synthesis can continue. The plastidic MAL-OAA shuttle not only operates in the light, it also operates in the dark, i.e. in chromoplasts and dark-grown chloroplasts. The difference from the light pathway is that in the dark, NADH (as well as ATP) is generated by the glycolic route (glycolysis I), and as such a NADH-MDH is involved in removing NADH (instead of NADPH) from the chloroplast [PMID 15032873]. In the MAL-OAA shuttle, malate can be regarded as an indirect hydrogen carrier.

Steps:
1. oxaloacetate [in] => oxaloacetate [out] (TRANS-RXN-226)
   no enzyme is linked to this step in the database
   follows step 4
2. H+ + NADPH + oxaloacetate <=> (S)-malate + NADP+ (EC 1.1.1.82; MALATE-DEHYDROGENASE-NADP+-RXN)
   enzyme: malate dehydrogenase (NADP(+)), encoded by Zm00033ab041120
3. (S)-malate [in] => (S)-malate [out] (TRANS-RXN-225; location: cytosol to chloroplast stroma)
   no enzyme is linked to this step in the database
   follows step 4
4. (S)-malate + NAD+ <=> oxaloacetate + NADH + H+ (EC 1.1.1.37; MALATE-DEH-RXN)
   enzyme: (S)-malate dehydrogenase (NAD(+), oxaloacetate-forming), encoded by Zm00033ab043720, Zm00033ab048360, Zm00033ab055510, Zm00033ab062230, Zm00033ab078150, Zm00033ab141470, Zm00033ab167880, Zm00033ab189810, Zm00033ab234520, Zm00033ab314440, Zm00033ab348110, Zm00033ab364540, Zm00033ab373250, Zm00033ab446280
   follows step 1

Genes (15): Zm00033ab041120, Zm00033ab043720, Zm00033ab048360, Zm00033ab055510, Zm00033ab062230, Zm00033ab078150, Zm00033ab141470, Zm00033ab167880, Zm00033ab189810, Zm00033ab234520, Zm00033ab314440, Zm00033ab348110, Zm00033ab364540, Zm00033ab373250, Zm00033ab446280
